Glutathione metabolism in Mycobacterium tuberculosis CDC1551

Class: Sulfur metabolism. Proteins placed by automatic annotation (unreviewed entries).

Member: glutathione gamma-glutamate hydrolase (EC 3.4.19.13); gamma-glutamyltransferase (EC 2.3.2.2). Genes: ggt-1 (MT0797, P71828)
  an S-substituted glutathione + H2O = an S-substituted L-cysteinylglycine + L-glutamate [RHEA:59468]
  an N-terminal (5-L-glutamyl)-[peptide] + an alpha-amino acid = 5-L-glutamyl amino acid + an N-terminal L-alpha-aminoacyl-[peptide] [RHEA:23904]
  glutathione + H2O = L-cysteinylglycine + L-glutamate [RHEA:28807]
